Organism: Bradyrhizobium cytisi. Proteins placed by automatic annotation (unreviewed entries).

Sub-pathway: 3,4-dihydroxybenzoate from 3-dehydroquinate
Step 2 of 2: 3-dehydroshikimate dehydratase (EC 4.2.1.118). Genes: FXB38_11665 (A0A5S4WTD0)
  3-dehydroshikimate = 3,4-dihydroxybenzoate + H2O [RHEA:24848]

Pathway: 3,4-dihydroxybenzoate biosynthesis (aromatic compound metabolism) in Bradyrhizobium cytisi.
